EMBL GEMs Aneurinibacillus migulanus DSM 2895: Glycerolipid metabolism
Organism: Aneurinibacillus migulanus DSM 2895
4 reactions and 8 genes.
The model file names no subsystems; reactions are grouped by the subsystem or pathway that their identifiers have in BiGG, VMH, KEGG or MetaCyc, so a group may be only a fragment of its pathway.

1. Alcohol dehydrogenase  glycerol  NADP (ALCD19y), EC 1.1.1.72
   D-Glyceraldehyde + H+ + NADPH → Glycerol + NADP+  (cytosol)
   Genes: AF333_RS26490 [WP_043065311_1]

2. Glycerol dehydratase (GLYCDH), EC 4.2.1.30
   Glycerol → H2O + 3-Hydroxypropanal  (cytosol)
   Genes: AF333_RS00465 [WP_043063871_1] and AF333_RS00460 [WP_043063872_1] and AF333_RS00455 [WP_043063873_1]

3. Dihydroxyacetone kinase (DHAK), EC 2.7.1.29
   ATP + Dihydroxyacetone → ADP + Dihydroxyacetone phosphate + H+  (cytosol)
   Genes: AF333_RS03505 [WP_052812366_1]

4. D-Glyceraldehyde dehydrogenase (GLYALDDr), EC 1.2.1.3
   D-Glyceraldehyde + H2O + NAD+ → (R)-Glycerate + 2 H+ + NADH  (cytosol)
   Genes: adh [WP_043063876_1] or AF333_RS16730 [WP_043065226_1] or AF333_RS01900 [WP_043066476_1]